# Vitamin B6 metabolism - Streptomyces hygroscopicus subsp. jinggangensis TL01
KEGG pathway sho00750
Organism: Streptomyces hygroscopicus subsp. jinggangensis TL01 (Prokaryotes > Bacteria > Actinomycetota > Streptomyces)
Projected from a reference pathway through KEGG orthologs, so not all of it need apply to this organism.
Class: Metabolism > Metabolism of cofactors and vitamins

## Reactions
- 2-Oxo-3-hydroxy-4-phosphobutanoate <=> O-Phospho-4-hydroxy-L-threonine. O-Phospho-4-hydroxy-L-threonine + 2-Oxoglutarate <=> 2-Oxo-3-hydroxy-4-phosphobutanoate + L-Glutamate (R05085, EC 2.6.1.52). Catalysed by phosphoserine aminotransferase: SHJGH_4536.
- Pyridoxine phosphate => Pyridoxal phosphate. Pyridoxine phosphate + Oxygen <=> Hydrogen peroxide + Pyridoxal phosphate (R00278, EC 1.4.3.5). Catalysed by pyridoxamine 5'-phosphate oxidase: SHJGH_4492, SHJGH_4516.
- D-Ribose 5-phosphate + D-Glyceraldehyde 3-phosphate + L-Glutamine => Pyridoxal phosphate. D-Ribose 5-phosphate + D-Glyceraldehyde 3-phosphate + L-Glutamine <=> Pyridoxal phosphate + L-Glutamate + 3 H2O + Orthophosphate (R10089, EC 4.3.3.6). Catalysed by pyridoxal 5'-phosphate synthase pdxS subunit: SHJGH_2711; pyridoxal 5'-phosphate synthase pdxT subunit: SHJGH_2710.
- O-Phospho-4-hydroxy-L-threonine => 4-Hydroxy-L-threonine. O-Phospho-4-hydroxy-L-threonine + H2O <=> 4-Hydroxy-L-threonine + Orthophosphate (R05086, EC 4.2.3.1). Catalysed by threonine synthase: SHJGH_4588, SHJGH_6197.
- Pyridoxine <=> Pyridoxal. Pyridoxine + NADP+ <=> Pyridoxal + NADPH + H+ (R01708, EC 1.1.1.65). Catalysed by pyridoxine 4-dehydrogenase: SHJGH_0687, SHJGH_1839, SHJGH_1938.
- Pyridoxine <=> Pyridoxal. Pyridoxine + Oxygen <=> Pyridoxal + Hydrogen peroxide (R01711, EC 1.4.3.5). Catalysed by pyridoxamine 5'-phosphate oxidase: SHJGH_4492, SHJGH_4516.
- Pyridoxamine phosphate => Pyridoxal phosphate. Pyridoxamine phosphate + H2O + Oxygen <=> Pyridoxal phosphate + Ammonia + Hydrogen peroxide (R00277, EC 1.4.3.5). Catalysed by pyridoxamine 5'-phosphate oxidase: SHJGH_4492, SHJGH_4516.
- Pyridoxamine <=> Pyridoxal. Pyridoxamine + H2O + Oxygen <=> Pyridoxal + Ammonia + Hydrogen peroxide (R01710, EC 1.4.3.5). Catalysed by pyridoxamine 5'-phosphate oxidase: SHJGH_4492, SHJGH_4516.

## Modules complete in this genome
- Pyridoxal phosphate biosynthesis, R5P + glyceraldehyde-3P + glutamine => pyridoxal-P (M00916)
